# Starch and sucrose metabolism - Pseudomonas mosselii
KEGG pathway pmol00500
Organism: Pseudomonas mosselii (Prokaryotes > Bacteria > other Gammaproteobacteria > Pseudomonas)
The steps and any description are KEGG's general ones. This genome's genes are matched to them by orthology.
Only part of this genome's gene assignments is listed here.
Class: Metabolism > Carbohydrate metabolism

## Trehalose biosynthesis, D-glucose-1P => trehalose (module M00565, partly present)
1) D-Glucose 1-phosphate => ADP-glucose. Reaction R00948.
2) ADP-glucose => Amylose. Reaction R02421.
3) Amylose <=> Starch (R02110, EC 2.4.1.18). Catalysed by 1,4-alpha-glucan branching enzyme: CLJ08_03555.
4) Starch => Maltodextrin. Starch + n H2O <=> (n+1) Maltodextrin (R11261, EC 3.2.1.68). Catalysed by isoamylase: glgX (CLJ08_22670).
5) Maltodextrin <=> 1-alpha-D-[(1->4)-alpha-D-Glucosyl](n-1)-alpha-D-glucopyranoside (R01824, EC 5.4.99.15). Catalysed by (1->4)-alpha-D-glucan 1-alpha-D-glucosylmutase: CLJ08_22680.
6) 1-alpha-D-[(1->4)-alpha-D-Glucosyl](n-1)-alpha-D-glucopyranoside => alpha,alpha-Trehalose. 1-alpha-D-[(1->4)-alpha-D-Glucosyl](n-1)-alpha-D-glucopyranoside + H2O <=> alpha,alpha-Trehalose + Maltodextrin (R11256, EC 3.2.1.141). Catalysed by maltooligosyltrehalose trehalohydrolase: treZ (CLJ08_22690).

## Further reactions
* D-Glucose 1-phosphate => UDP-glucose. UTP + D-Glucose 1-phosphate <=> Diphosphate + UDP-glucose (R00289, EC 2.7.7.9). Catalysed by UTP--glucose-1-phosphate uridylyltransferase: galU (CLJ08_03060).
* Starch => D-Glucose 1-phosphate. Starch + Orthophosphate <=> Amylose + D-Glucose 1-phosphate (R02111, EC 2.4.1.1). Catalysed by 4-alpha-glucanotransferase: malQ (CLJ08_22685).
* D-Glucose 1-phosphate => CDP-glucose. CTP + D-Glucose 1-phosphate <=> Diphosphate + CDP-glucose (R00956, EC 2.7.7.33). Catalysed by glucose-1-phosphate cytidylyltransferase: rfbF (CLJ08_20420).
* Cellobiose => D-Glucose. Cellobiose + H2O <=> 2 D-Glucose (R00306, EC 3.2.1.21). Catalysed by beta-glucosidase: CLJ08_07445.
* Cellodextrin => Cellobiose + D-Glucose. Cellodextrin + (n-2) H2O <=> (n-2) D-Glucose + Cellobiose (R02887, EC 3.2.1.21). Catalysed by beta-glucosidase: CLJ08_07445.
* Starch <=> Dextrin + Maltose (R02112, EC 3.2.1.1). Catalysed by maltose alpha-D-glucosyltransferase / alpha-amylase: treS (CLJ08_03560).
* Maltose <=> alpha,alpha-Trehalose (R01557, EC 5.4.99.16). Catalysed by maltose alpha-D-glucosyltransferase / alpha-amylase: treS.
* Maltose => D-Glucose + Amylose. Amylose + n D-Glucose <=> n Maltose (R05196, EC 2.4.1.25). Catalysed by 4-alpha-glucanotransferase: malQ.
* Maltodextrin => Maltose. Maltodextrin + H2O <=> Maltose (R11262, EC 3.2.1.1). Catalysed by maltose alpha-D-glucosyltransferase / alpha-amylase: treS.
* beta-D-Glucoside => D-Glucose. beta-D-Glucoside + H2O <=> D-Glucose + ROH (R03527, EC 3.2.1.21). Catalysed by beta-glucosidase: CLJ08_07445.
